Organism: Sulfuriferula nivalis. Proteins placed by automatic annotation (unreviewed entries).

Member: D-alanine--D-alanine ligase (EC 6.3.2.4). Genes: ddl (SFSGTM_26620, A0A809RMD2)
  2 D-alanine + ATP = D-alanyl-D-alanine + ADP + phosphate + H(+) [RHEA:11224]
Member: UDP-N-acetylmuramate dehydrogenase (EC 1.3.1.98). Genes: murB (SFSGTM_26630, A0A809RKF6)
  UDP-N-acetyl-alpha-D-muramate + NADP(+) = UDP-N-acetyl-3-O-(1-carboxyvinyl)-alpha-D-glucosamine + NADPH + H(+) [RHEA:12248]
Member: glutamate racemase (EC 5.1.1.3). Genes: murI (SFSGTM_06180, A0A809SGG3)
  L-glutamate = D-glutamate [RHEA:12813]
Member: UDP-N-acetylmuramoyl-L-alanine--D-glutamate ligase (EC 6.3.2.9). Genes: murD (SFSGTM_26670, A0A809RJ59)
  UDP-N-acetyl-alpha-D-muramoyl-L-alanine + D-glutamate + ATP = UDP-N-acetyl-alpha-D-muramoyl-L-alanyl-D-glutamate + ADP + phosphate + H(+) [RHEA:16429]
Member: UDP-N-acetylglucosamine 1-carboxyvinyltransferase (EC 2.5.1.7). Genes: murA (SFSGTM_15600, A0A809S9D6)
  phosphoenolpyruvate + UDP-N-acetyl-alpha-D-glucosamine = UDP-N-acetyl-3-O-(1-carboxyvinyl)-alpha-D-glucosamine + phosphate [RHEA:18681]
Member: UDP-N-acetylmuramate--L-alanine ligase (EC 6.3.2.8). Genes: murC (SFSGTM_26640, A0A809RK49)
  UDP-N-acetyl-alpha-D-muramate + L-alanine + ATP = UDP-N-acetyl-alpha-D-muramoyl-L-alanine + ADP + phosphate + H(+) [RHEA:23372]
Member: UDP-N-acetylmuramoyl-L-alanyl-D-glutamate--2,6-diaminopimelate ligase (EC 6.3.2.13). Genes: murE (SFSGTM_26700, A0A809SAZ6)
  UDP-N-acetyl-alpha-D-muramoyl-L-alanyl-D-glutamate + meso-2,6-diaminopimelate + ATP = UDP-N-acetyl-alpha-D-muramoyl-L-alanyl-gamma-D-glutamyl-meso-2,6-diaminopimelate + ADP + phosphate + H(+) [RHEA:23676]
Member: peptidoglycan glycosyltransferase (EC 2.4.99.28). Genes: pbpC (SFSGTM_20470, A0A809RHH3), mrdB (SFSGTM_05260, A0A809S003), ftsW (SFSGTM_26660, A0A809S4L8), mrcA (SFSGTM_26110, A0A809SAC5), mtgA (SFSGTM_01380, A0A809SFX5)
  [GlcNAc-(1->4)-Mur2Ac(oyl-L-Ala-gamma-D-Glu-L-Lys-D-Ala-D-Ala)](n)-di-trans,octa-cis-undecaprenyl diphosphate + beta-D-GlcNAc-(1->4)-Mur2Ac(oyl-L-Ala-gamma-D-Glu-L-Lys-D-Ala-D-Ala)-di-trans,octa-cis-undecaprenyl diphosphate = [GlcNAc-(1->4)-Mur2Ac(oyl-L-Ala-gamma-D-Glu-L-Lys-D-Ala-D-Ala)](n+1)-di-trans,octa-cis-undecaprenyl diphosphate + di-trans,octa-cis-undecaprenyl diphosphate + H(+) [RHEA:23708]
Member: UDP-N-acetylmuramoyl-tripeptide--D-alanyl-D-alanine ligase (EC 6.3.2.10). Genes: murF (SFSGTM_26690, A0A809RSV6)
  D-alanyl-D-alanine + UDP-N-acetyl-alpha-D-muramoyl-L-alanyl-gamma-D-glutamyl-meso-2,6-diaminopimelate + ATP = UDP-N-acetyl-alpha-D-muramoyl-L-alanyl-gamma-D-glutamyl-meso-2,6-diaminopimeloyl-D-alanyl-D-alanine + ADP + phosphate + H(+) [RHEA:28374]
Member: phospho-N-acetylmuramoyl-pentapeptide-transferase (EC 2.7.8.13). Genes: mraY (SFSGTM_26680, A0A809SII7)
  UDP-N-acetyl-alpha-D-muramoyl-L-alanyl-gamma-D-glutamyl-meso-2,6-diaminopimeloyl-D-alanyl-D-alanine + di-trans,octa-cis-undecaprenyl phosphate = di-trans,octa-cis-undecaprenyl diphospho-N-acetyl-alpha-D-muramoyl-L-alanyl-D-glutamyl-meso-2,6-diaminopimeloyl-D-alanyl-D-alanine + UMP [RHEA:28386]
Member: undecaprenyldiphospho-muramoylpentapeptide beta-N-acetylglucosaminyltransferase (EC 2.4.1.227). Genes: murG (SFSGTM_26650, A0A809SF46)
  di-trans,octa-cis-undecaprenyl diphospho-N-acetyl-alpha-D-muramoyl-L-alanyl-D-glutamyl-meso-2,6-diaminopimeloyl-D-alanyl-D-alanine + UDP-N-acetyl-alpha-D-glucosamine = di-trans,octa-cis-undecaprenyl diphospho-[N-acetyl-alpha-D-glucosaminyl-(1->4)]-N-acetyl-alpha-D-muramoyl-L-alanyl-D-glutamyl-meso-2,6-diaminopimeloyl-D-alanyl-D-alanine + UDP + H(+) [RHEA:31227]
Other members. Genes: mrdA (SFSGTM_05270, A0A809RDH3), SFSGTM_05240 (A0A809RDU2), SFSGTM_15990 (A0A809RPX4), SFSGTM_28890 (A0A809RTH0), mviN (SFSGTM_07760, A0A809S0N9), SFSGTM_24860 (A0A809S4B9), ftsI (SFSGTM_26710, A0A809SAF6)

Pathway: peptidoglycan biosynthesis (cell wall biogenesis) in Sulfuriferula nivalis.
